Lanosterol biosynthesis in Certhia brachydactyla

Class: Terpene metabolism. Proteins placed by automatic annotation (unreviewed entries).

Sub-pathway: lanosterol from farnesyl diphosphate
Step 1 of 3: squalene synthase (EC 2.5.1.21). Genes: Fdft1 (CERBRA_R03513, A0A7L1W573)
  2 (2E,6E)-farnesyl diphosphate + NADPH + H(+) = squalene + 2 diphosphate + NADP(+) [RHEA:32295]
  2 (2E,6E)-farnesyl diphosphate + NADH + H(+) = squalene + 2 diphosphate + NAD(+) [RHEA:32299]
  presqualene diphosphate + NADH + H(+) = squalene + diphosphate + NAD(+) [RHEA:22228]
  2 (2E,6E)-farnesyl diphosphate = presqualene diphosphate + diphosphate [RHEA:22672]
  presqualene diphosphate + NADPH + H(+) = squalene + diphosphate + NADP(+) [RHEA:22232]
Step 2 of 3: squalene monooxygenase (EC 1.14.14.17). Genes: Sqle (CERBRA_R01206, A0A7L1VY21)
  squalene + reduced [NADPH--hemoprotein reductase] + O2 = (S)-2,3-epoxysqualene + oxidized [NADPH--hemoprotein reductase] + H2O + H(+) [RHEA:25282]
